D-ribose degradation in Nocardioides scoriae

Class: Carbohydrate metabolism. Proteins placed by automatic annotation (unreviewed entries).

Sub-pathway: D-ribose 5-phosphate from beta-D-ribopyranose
Step 2 of 2: ribokinase (EC 2.7.1.15). Genes: rbsK (SAMN04488570_3556, A0A1H1XPF2)
  D-ribose + ATP = D-ribose 5-phosphate + ADP + H(+) [RHEA:13697]
